# Cell wall organisation > hemicellulose > xylan > biosynthesis > xylosyltransferase activities

Organism: Avicennia marina
Source: MapMan bin assignment (PLAZA 5.0)

Cell wall organisation > hemicellulose > xylan > biosynthesis > xylosyltransferase activities > xylosyltransferase (IRX9) (6):
- MSTRG.25004
- MSTRG.11706
- MSTRG.26724
- MSTRG.9255
- MSTRG.10299
- MSTRG.936

Cell wall organisation > hemicellulose > xylan > biosynthesis > xylosyltransferase activities > xylosyltransferase (IRX10) (3):
- MSTRG.22812
- MSTRG.8057
- MSTRG.9376

Cell wall organisation > hemicellulose > xylan > biosynthesis > xylosyltransferase activities > xylosyltransferase (IRX14) (2):
MSTRG.3440 MSTRG.15375

Identifier: 21.2.2.1.3
Parent bin: Cell wall organisation > hemicellulose > xylan > biosynthesis
Child terms with annotated genes: Cell wall organisation > hemicellulose > xylan > biosynthesis > xylosyltransferase activities > xylosyltransferase (IRX9) (6); Cell wall organisation > hemicellulose > xylan > biosynthesis > xylosyltransferase activities > xylosyltransferase (IRX10) (3); Cell wall organisation > hemicellulose > xylan > biosynthesis > xylosyltransferase activities > xylosyltransferase (IRX14) (2)
